Carbohydrate metabolism > plastidial glycolysis > ATP-dependent phosphofructokinase
Calamus simplicifolius, MapMan bin assignment (PLAZA 5.0)

Identifier: 3.12.1
Parent bin: Carbohydrate metabolism > plastidial glycolysis

Genes assigned to this bin (2):
- CALSI_Maker00039691
- CALSI_Maker00044690
